Protein modification > phosphorylation > CMGC protein kinase superfamily > CDK protein kinase families > protein kinase (CDKC)
Solanum lycopersicum, MapMan bin assignment (PLAZA 5.0)

Identifier: 18.4.3.1.3
Parent bin: Protein modification > phosphorylation > CMGC protein kinase superfamily > CDK protein kinase families

Genes assigned to this bin (2):
- CDKC (cyclin dependent kinase C)
- LOC101268768 (cyclin-dependent kinase C-2)
